Pathway: Non-homologous end-joining - Sphingobacterium zhuxiongii
KEGG pathway sphe03450
Organism: Sphingobacterium zhuxiongii (Prokaryotes > Bacteria > Bacteroidota > Sphingobacterium)
Derived from the reference map by orthology, which does not show that the pathway is active here.
Class: Genetic Information Processing > Replication and repair

## Genes
* GFH32_00360: Ku protein [K10979]
* GFH32_11560: Ku protein [K10979]
* ligD (GFH32_00355): DNA ligase
* ligD (GFH32_11565): DNA ligase
* GFH32_11595: hypothetical protein [K01971; EC 6.5.1.1]
